One subsystem of EMBL GEMs Spirulina major PCC 6313, a genome-scale metabolic model of Spirulina major PCC 6313: 11 reactions and 4 genes.
The model file names no subsystems; reactions are grouped by the subsystem or pathway that their identifiers have in BiGG, VMH, KEGG or MetaCyc, so a group may be only a fragment of its pathway.

1. Murein D,D-carboxypeptidase (murein5p3p) (periplasm), EC 3.4.16.4
   H2O + Two linked disacharide pentapeptide and tripeptide murein units (uncrosslinked, middle of chain) -> D-Alanine + Two linked disacharide tetrapeptide and tripeptide murein units (uncrosslinked, middle of chain)  (periplasm)
   Genes: WP_084668815.1 or WP_084669050.1

2. Murein polymerizing transglycosylase
   2 Undecaprenyl-diphospho-N-acetylmuramoyl-(N-acetylglucosamine)-L-ala-D-glu-meso-2,6-diaminopimeloyl-D-ala-D-ala [cytosol] -> 2 H+ [cytosol] + 2 Undecaprenyl diphosphate [cytosol] + Two linked disacharide pentapeptide murein units (uncrosslinked, middle of chain) [periplasm]
   Genes: WP_072620842.1

3. Murein crosslinking transpeptidase 1A:(A2pm->D-ala) (periplasm)
   Two linked disacharide pentapeptide murein units (uncrosslinked, middle of chain) -> D-Alanine + Two disacharide linked murein units, pentapeptide crosslinked tetrapeptide (A2pm->D-ala) (middle of chain)  (periplasm)
   Genes: WP_072622164.1

4. Murein D,D-carboxypeptidase (murein5px4p) (periplasm), EC 3.4.16.4
   H2O + Two disacharide linked murein units, pentapeptide crosslinked tetrapeptide (A2pm->D-ala) (middle of chain) -> D-Alanine + Two disacharide linked murein units, tetrapeptide corsslinked tetrapeptide (A2pm->D-ala) (middle of chain)  (periplasm)
   Genes: WP_084668815.1 or WP_084669050.1

5. Murein crosslinking transpeptidase 1B:(A2pm->A2pm) (periplasm)
   Two linked disacharide pentapeptide murein units (uncrosslinked, middle of chain) -> D-Alanyl-D-alanine + Two disacharide linked murein units, pentapeptide corsslinked tripeptide (A2pm->A2pm) (middle of chain)  (periplasm)
   Genes: WP_072622164.1

6. Murein L,D-carboxypeptidase (murein5px3p) (periplasm), EC 3.4.17.13
   H2O + Two disacharide linked murein units, pentapeptide corsslinked tripeptide (A2pm->A2pm) (middle of chain) -> D-Alanyl-D-alanine + Two disacharide linked murein units, tripeptide crosslinked tripeptide (A2pm->A2pm) (middle of chain)  (periplasm)

7. Murein D,D-carboxypeptidase (murein5p5p) (periplasm), EC 3.4.16.4
   H2O + Two linked disacharide pentapeptide murein units (uncrosslinked, middle of chain) -> D-Alanine + Two linked disacharide pentapeptide and tetrapeptide murein units (uncrosslinked, middle of chain)  (periplasm)
   Genes: WP_084668815.1 or WP_084669050.1

8. Murein D,D-carboxypeptidase (murein5p4p) (periplasm), EC 3.4.16.4
   H2O + Two linked disacharide pentapeptide and tetrapeptide murein units (uncrosslinked, middle of chain) -> D-Alanine + Two linked disacharide tetrapeptide murein units (uncrosslinked, middle of chain)  (periplasm)
   Genes: WP_084668815.1 or WP_084669050.1

9. Murein polymerizing transglycosylase 2 (three linked units)
   Undecaprenyl-diphospho-N-acetylmuramoyl-(N-acetylglucosamine)-L-ala-D-glu-meso-2,6-diaminopimeloyl-D-ala-D-ala [cytosol] + Two linked disacharide pentapeptide murein units (uncrosslinked, middle of chain) [periplasm] -> H+ [cytosol] + Undecaprenyl diphosphate [cytosol] + Three linked disacharide pentapeptide murein units (uncrosslinked, middle of chain) [periplasm]

10. Murein crosslinking transpeptidase 1A:(A2pm->D-ala) (periplasm)
   Three linked disacharide pentapeptide murein units (uncrosslinked, middle of chain) -> 2 D-Alanine + Three disacharide linked murein units (pentapeptide crosslinked tetrapeptide (A2pm->D-ala) tetrapeptide corsslinked tetrapeptide (A2pm->D-ala)) (middle of chain)  (periplasm)
   Genes: WP_072622164.1

11. Murein D,D-carboxypeptidase (murein5px4px4p) (periplasm), EC 3.4.16.4
   H2O + Three disacharide linked murein units (pentapeptide crosslinked tetrapeptide (A2pm->D-ala) tetrapeptide corsslinked tetrapeptide (A2pm->D-ala)) (middle of chain) -> D-Alanine + Three disacharide linked murein units (tetrapeptide crosslinked tetrapeptide (A2pm->D-ala) & tetrapeptide corsslinked tetrapeptide (A2pm->D-ala)) (middle of chain)  (periplasm)
   Genes: WP_084668815.1 or WP_084669050.1

Subsystem: Murein Biosynthesis